Glycolysis / Gluconeogenesis in Skermania piniformis NBRC 15059
Subsystem of EMBL GEMs Skermania piniformis NBRC 15059, a genome-scale metabolic model of Skermania piniformis NBRC 15059. It holds 21 reactions and 31 genes.
The model file names no subsystems; reactions are grouped by the subsystem or pathway that their identifiers have in BiGG, VMH, KEGG or MetaCyc, so a group may be only a fragment of its pathway.

reaction | equation | compartment | EC | gene rule | PMID
ENO: Enolase | D-Glycerate 2-phosphate <-> H2O + Phosphoenolpyruvate | cytosol | 4.2.1.11 | WP_066471008.1 | -
PYK: Pyruvate kinase | ADP + H+ + Phosphoenolpyruvate -> ATP + Pyruvate | cytosol | 2.7.1.40 | WP_066470754.1 | -
LDH_L: L-lactate dehydrogenase | L-Lactate + Nicotinamide adenine dinucleotide <-> H+ + Nicotinamide adenine dinucleotide - reduced + Pyruvate | cytosol | 1.1.1.27 | WP_066466881.1 | -
PDH: Pyruvate dehydrogenase | Coenzyme A + Nicotinamide adenine dinucleotide + Pyruvate -> Acetyl-CoA + CO2 + Nicotinamide adenine dinucleotide - reduced | cytosol | 2.3.1.12 | WP_066466850.1 and WP_066468875.1 and WP_066468956.1 | -
GCCc: Glycine-cleavage complex | Nicotinamide adenine dinucleotide + Dihydrolipolprotein -> H+ + Nicotinamide adenine dinucleotide - reduced + Lipoylprotein | cytosol | 1.8.1.4 | WP_066474682.1 or (WP_066472662.1 and WP_066472799.1) | -
HEX1: Hexokinase (D-glucose:ATP) | ATP + D-Glucose -> ADP + D-Glucose 6-phosphate + H+ | cytosol | 2.7.1.2 | WP_066469189.1 or WP_066469443.1 or WP_066473905.1 | -
PGI: Glucose-6-phosphate isomerase | D-Glucose 6-phosphate <-> D-Fructose 6-phosphate | cytosol | 5.3.1.9 | WP_066472790.1 | -
PFK: Phosphofructokinase | ATP + D-Fructose 6-phosphate -> ADP + D-Fructose 1,6-bisphosphate + H+ | cytosol | 2.7.1.11 | WP_066467414.1 and WP_066474951.1 | -
FBA: Fructose-bisphosphate aldolase | D-Fructose 1,6-bisphosphate <-> Dihydroxyacetone phosphate + Glyceraldehyde 3-phosphate | cytosol | 4.1.2.13 | WP_066469469.1 | -
TPI: Triose-phosphate isomerase | Dihydroxyacetone phosphate <-> Glyceraldehyde 3-phosphate | cytosol | 5.3.1.1 | WP_066469671.1 | -
GAPD: Glyceraldehyde-3-phosphate dehydrogenase | Glyceraldehyde 3-phosphate + Nicotinamide adenine dinucleotide + Phosphate <-> 3-Phospho-D-glyceroyl phosphate + H+ + Nicotinamide adenine dinucleotide - reduced | cytosol | 1.2.1.59 | WP_066469667.1 | -
PGK: Phosphoglycerate kinase | 3-Phospho-D-glycerate + ATP <-> 3-Phospho-D-glyceroyl phosphate + ADP | cytosol | 2.7.2.3 | WP_066469669.1 | -
FBP: Fructose-bisphosphatase | D-Fructose 1,6-bisphosphate + H2O -> D-Fructose 6-phosphate + Phosphate | cytosol | 3.1.3.11 | WP_066468504.1 or WP_066470154.1 or WP_083529835.1 | -
PEPCK_re: PEPCK re | GTP + Oxaloacetate -> CO2 + GDP + Phosphoenolpyruvate | cytosol | 4.1.1.32 | WP_066469259.1 | -
PGM: Phosphoglycerate mutase | D-Glycerate 2-phosphate <-> 3-Phospho-D-glycerate | cytosol | 5.4.2.12 | WP_066466795.1 or WP_066469072.1 or WP_066469881.1 | -
GLBRAN2: 1,4-alpha-glucan branching enzyme (glycogen -> bglycogen) | Glycogen -> Branching glycogen | cytosol | 2.4.1.18 | WP_066474343.1 | -
GLCP2: Glycogen phosphorylase | Branching glycogen + Phosphate -> D-Glucose 1-phosphate | cytosol | 2.4.1.1 | WP_083530027.1 | -
GLGC: Glucose-1-phosphate adenylyltransferase | ATP + D-Glucose 1-phosphate + H+ -> ADPglucose + Diphosphate | cytosol | 2.7.7.27 | WP_083530103.1 | -
GLCS1: Glycogen synthase (ADPGlc) | ADPglucose -> ADP + Glycogen + H+ | cytosol | 2.4.1.21 | - | -
GLCP: Glycogen phosphorylase | Glycogen + Phosphate -> D-Glucose 1-phosphate | cytosol | - | WP_066474343.1 or WP_066474348.1 or WP_083530027.1 | -
GLDBRAN2: Glycogen debranching enzyme (bglycogen -> glycogen) | Branching glycogen -> Glycogen | cytosol | 2.4.1.18 | WP_066473205.1 | -

Genes: WP_066471008.1, WP_066469469.1, WP_066468504.1, WP_066470154.1, WP_083529835.1, WP_066469667.1, WP_066474682.1, WP_066472662.1, WP_066472799.1, WP_066474343.1, WP_066474348.1, WP_083530027.1, WP_066473205.1, WP_083530103.1, WP_066469189.1, WP_066469443.1, WP_066473905.1, WP_066466881.1, WP_066466850.1, WP_066468875.1, WP_066468956.1, WP_066469259.1, WP_066467414.1, WP_066474951.1, WP_066472790.1, WP_066469669.1, WP_066466795.1, WP_066469072.1, WP_066469881.1, WP_066470754.1, WP_066469671.1